# Propanoate metabolism - Allochromatium vinosum
KEGG pathway alv00640
Organism: Allochromatium vinosum (Prokaryotes > Bacteria > other Gammaproteobacteria > Allochromatium)
Projected from a reference pathway through KEGG orthologs, so not all of it need apply to this organism.
Class: Metabolism > Carbohydrate metabolism

Methylcitrate cycle (module M00982, partly present)
Step 1: Oxaloacetate + Propanoyl-CoA <=> 2-Methylcitrate. 2-Methylcitrate + CoA <=> Propanoyl-CoA + Oxaloacetate + H2O (R00931, EC 2.3.3.5). Catalysed by 2-methylcitrate synthase: Alvin_0096.
Step 2: 2-Methylcitrate => 2-Methyl-trans-aconitate. 2-Methylcitrate <=> 2-Methyl-trans-aconitate + H2O (R11263, EC 4.2.1.117). Catalysed by 2-methylcitrate dehydratase (2-methyl-trans-aconitate forming): Alvin_0079.
Step 3: 2-Methyl-trans-aconitate <=> (Z)-But-2-ene-1,2,3-tricarboxylate (R11264, EC 5.3.3.-). Catalysed by 2-methylaconitate isomerase: Alvin_0080.
Step 4: (Z)-But-2-ene-1,2,3-tricarboxylate <=> (2S,3R)-3-Hydroxybutane-1,2,3-tricarboxylate. (2S,3R)-3-Hydroxybutane-1,2,3-tricarboxylate <=> (Z)-But-2-ene-1,2,3-tricarboxylate + H2O (R04425, EC 4.2.1.99). Catalysed by aconitate hydratase A / 2-methylisocitrate dehydratase: Alvin_1513.
Step 5: (2S,3R)-3-Hydroxybutane-1,2,3-tricarboxylate <=> Succinate. (2S,3R)-3-Hydroxybutane-1,2,3-tricarboxylate <=> Pyruvate + Succinate (R00409, EC 4.1.3.30). Catalysed by isocitrate/methylisocitrate lyase: Alvin_1848; methylisocitrate lyase: Alvin_0097.
Step 6: Succinate => Fumarate. Quinone + Succinate <=> Hydroquinone + Fumarate (R02164, EC 1.3.5.1). Catalysed by succinate dehydrogenase flavoprotein subunit: Alvin_1961; succinate dehydrogenase iron-sulfur subunit: Alvin_1653; succinate dehydrogenase cytochrome b subunit: Alvin_1963; succinate dehydrogenase membrane anchor subunit: Alvin_1962.
Step 7: Fumarate => (S)-Malate. (S)-Malate <=> Fumarate + H2O (R01082, EC 4.2.1.2). Catalysed by fumarate hydratase, class I: Alvin_0979.
Step 8: (S)-Malate => Oxaloacetate. Reaction R00342 or R00361. No gene is listed for this step.

Further reactions
  Propanoyl-CoA <=> Propionyladenylate. Propionyladenylate + CoA <=> AMP + Propanoyl-CoA (R00926, EC 6.2.1.1). Catalysed by acetyl-CoA synthetase: Alvin_0165.
  Propionyladenylate <=> Propanoate. ATP + Propanoate <=> Diphosphate + Propionyladenylate (R01354, EC 6.2.1.1). Catalysed by acetyl-CoA synthetase: Alvin_0165.
  Propanoyl phosphate <=> Propanoyl-CoA. Propanoyl-CoA + Orthophosphate <=> Propanoyl phosphate + CoA (R00921, EC 2.3.1.8). Catalysed by phosphate acetyltransferase: Alvin_0609.
  Enzyme N6-(dihydrolipoyl)lysine => Enzyme N6-(lipoyl)lysine. Enzyme N6-(dihydrolipoyl)lysine + NAD+ <=> Enzyme N6-(lipoyl)lysine + NADH + H+ (R07618, EC 1.8.1.4). Catalysed by dihydrolipoyl dehydrogenase: Alvin_0803.
  Propanoate <=> Propanoyl phosphate. ATP + Propanoate <=> ADP + Propanoyl phosphate (R01353, EC 2.7.2.1). Catalysed by acetate kinase: Alvin_0610.
  Propenoyl-CoA => Propanoyl-CoA. Propanoyl-CoA + NADP+ <=> Propenoyl-CoA + NADPH + H+ (R00919, EC 1.3.1.-). Catalysed by acrylyl-CoA reductase (NADPH): Alvin_0978.
  Acetyl-CoA => Malonyl-CoA. ATP + Acetyl-CoA + HCO3- <=> ADP + Orthophosphate + Malonyl-CoA (R00742, EC 6.4.1.2). Catalysed by acetyl-CoA carboxylase, biotin carboxylase subunit: Alvin_1906; acetyl-CoA carboxylase carboxyl transferase subunit alpha: Alvin_0693; acetyl-CoA carboxylase carboxyl transferase subunit beta: Alvin_1599; acetyl-CoA carboxylase biotin carboxyl carrier protein: Alvin_1907.
  Succinate <=> Succinyl-CoA. ATP + Succinate + CoA <=> ADP + Orthophosphate + Succinyl-CoA (R00405, EC 6.2.1.5). Catalysed by succinyl-CoA synthetase alpha subunit: Alvin_1506; succinyl-CoA synthetase beta subunit: Alvin_1505.
